L-cysteine biosynthesis in Ancylobacter rudongensis

Class: Amino-acid biosynthesis. Proteins placed by automatic annotation (unreviewed entries).

Sub-pathway: L-cysteine from L-serine
Step 1 of 2: serine O-acetyltransferase (EC 2.3.1.30). Genes: SAMN05660859_0972 (A0A1G4Q4Y4)
  L-serine + acetyl-CoA = O-acetyl-L-serine + CoA [RHEA:24560]
